Organism: Erigeron canadensis
Source: MapMan bin assignment (PLAZA 5.0)

Genes assigned to this bin (1):
- ECA234G0763

MapMan bin: RNA processing > organelle machinery > RNA modification > C-to-U RNA editing > PPR-type RNA editing factor activities > RNA editing factor (ELI1)
Identifier: 16.11.3.3.4.47
Parent bin: RNA processing > organelle machinery > RNA modification > C-to-U RNA editing > PPR-type RNA editing factor activities
